MapMan bin: Cell wall organisation > pectin > homogalacturonan > biosynthesis
Species: Utricularia gibba
Database: MapMan bin assignment (PLAZA 5.0)
Identifier: 21.3.1.1
Parent bin: Cell wall organisation > pectin > homogalacturonan
Child terms with annotated genes: Cell wall organisation > pectin > homogalacturonan > biosynthesis > GAUT1:GAUT7 galacturonosyltransferase heterodimer (2); Cell wall organisation > pectin > homogalacturonan > biosynthesis > methyltransferase (QUA) (2); Cell wall organisation > pectin > homogalacturonan > biosynthesis > methyltransferase (CGR) (4)

Cell wall organisation > pectin > homogalacturonan > biosynthesis > GAUT1:GAUT7 galacturonosyltransferase heterodimer (2):
unitig_26.g8968, unitig_37.g13004

Cell wall organisation > pectin > homogalacturonan > biosynthesis > methyltransferase (QUA) (2):
unitig_26.g9729 unitig_22.g6803

Cell wall organisation > pectin > homogalacturonan > biosynthesis > methyltransferase (CGR) (4):
unitig_8.g4860 unitig_747.g21251 unitig_578.g16166 unitig_8.g3414
